Glycolysis / Gluconeogenesis in Pseudomonas lurida
Subsystem of KBase model GCF_001708485.1, a genome-scale metabolic model of Pseudomonas lurida. It holds 21 reactions and 38 genes.
The model file names no subsystems; reactions are grouped by the subsystem or pathway that their identifiers have in BiGG, VMH, KEGG or MetaCyc, so a group may be only a fragment of its pathway.

1. ATP:oxaloacetate carboxy-lyase (transphosphorylating;phosphoenolpyruvate-forming), EC 4.1.1.49
   ATP + Oxaloacetate => ADP + CO2 + Phosphoenolpyruvate  (cytosol)
   Genes: A7318_RS00610
   KEGG R00341

2. ATP:pyruvate 2-O-phosphotransferase, EC 2.7.1.40
   ATP + Pyruvate <=> ADP + Phosphoenolpyruvate + H+  (cytosol)
   Genes: A7318_RS22535 and A7318_RS13845 and A7318_RS07975
   KEGG R00200

3. 2-phospho-D-glycerate hydro-lyase (phosphoenolpyruvate-forming), EC 4.2.1.11
   2-Phospho-D-glycerate <=> H2O + Phosphoenolpyruvate  (cytosol)
   Genes: A7318_RS05675
   KEGG R00658

4. (S)-Lactate:NAD+ oxidoreductase, EC 1.1.1.27
   NAD + L-Lactate <=> NADH + Pyruvate + H+  (cytosol)
   Genes: A7318_RS15045 and A7318_RS18305
   KEGG R00703

5. pyruvate:thiamin diphosphate acetaldehydetransferase (decarboxylating), EC 1.2.4.1, 2.2.1.6, 4.1.1.1
   Pyruvate + TPP + H+ => CO2 + 2-Hydroxyethyl-ThPP  (cytosol)
   Genes: (A7318_RS22875 and A7318_RS22870) or (A7318_RS01235 and A7318_RS10625 and A7318_RS16660 and A7318_RS16670)
   KEGG R00014

6. 2-(alpha-Hydroxyethyl)thiamine diphosphate:lipoamide, EC 1.2.4.1
   Lipoamide + 2-Hydroxyethyl-ThPP <=> TPP + S-Acetyldihydrolipoamide  (cytosol)
   Genes: A7318_RS01235 and A7318_RS10625 and A7318_RS16660 and A7318_RS16670
   KEGG R03270

7. acetyl-CoA:enzyme N6-(dihydrolipoyl)lysine S-acetyltransferase, EC 2.3.1.12
   Acetyl-CoA + Dihydrolipoamide <=> CoA + S-Acetyldihydrolipoamide  (cytosol)
   Genes: A7318_RS01240
   KEGG R02569

8. glycogen synthase (ADPGlc), EC 2.4.1.21
   ADPglucose + glycogen(n-1) <=> ADP + Glycogen  (cytosol)
   Genes: A7318_RS12505

9. 2-Phospho-D-glycerate 2,3-phosphomutase, EC 5.4.2.1, 5.4.2.11, 5.4.2.12
   2-Phospho-D-glycerate <=> 3-Phosphoglycerate  (cytosol)
   Genes: A7318_RS00975
   KEGG R01518

10. ATP:3-phospho-D-glycerate 1-phosphotransferase, EC 2.7.2.3
   ATP + 3-Phosphoglycerate <=> ADP + 1,3-Bisphospho-D-glycerate  (cytosol)
   Genes: A7318_RS25245
   KEGG R01512

11. D-Glyceraldehyde-3-phosphate:NAD+ oxidoreductase(phosphorylating), EC 1.2.1.12, 1.2.1.59
   NAD + Phosphate + Glyceraldehyde3-phosphate <=> NADH + H+ + 1,3-Bisphospho-D-glycerate  (cytosol)
   Genes: A7318_RS22460
   KEGG R01061

12. D-Glyceraldehyde-3-phosphate:NADP+ oxidoreductase(phosphorylating), EC 1.2.1.13, 1.2.1.59
   NADPH + H+ + 1,3-Bisphospho-D-glycerate => NADP + Phosphate + Glyceraldehyde3-phosphate  (cytosol)
   Genes: A7318_RS06985
   KEGG R01063

13. D-glyceraldehyde-3-phosphate aldose-ketose-isomerase, EC 5.3.1.1
   Glyceraldehyde3-phosphate <=> Glycerone-phosphate  (cytosol)
   Genes: A7318_RS23055
   KEGG R01015

14. Ethanol:NAD+ oxidoreductase, EC 1.1.1.1, 1.1.1.71
   NAD + Ethanol <=> NADH + H+ + Acetaldehyde  (cytosol)
   Genes: A7318_RS06225 and A7318_RS24590 and A7318_RS17610 and A7318_RS10160 and A7318_RS20270
   KEGG R00754

15. Acetaldehyde:NAD+ oxidoreductase, EC 1.2.1.3, 1.2.1.5
   H2O + NAD + Acetaldehyde => NADH + Acetate + 2 H+  (cytosol)
   Genes: A7318_RS26600 and A7318_RS24100 and A7318_RS25665
   KEGG R00710

16. Acetate:CoA ligase (AMP-forming), EC 6.2.1.1
   ATP + CoA + Acetate <=> PPi + AMP + Acetyl-CoA + H+  (cytosol)
   Genes: A7318_RS09920 and A7318_RS20690 and A7318_RS22985
   KEGG R00235

17. alpha-D-Glucose 1-phosphate 1,6-phosphomutase, EC 5.4.2.2, 5.4.2.5
   Glucose-1-phosphate <=> D-glucose-6-phosphate  (cytosol)
   Genes: A7318_RS13720 and A7318_RS26645
   KEGG R08639

18. alpha-D-Glucose 6-phosphate ketol-isomerase, EC 5.1.3.15, 5.3.1.9
   D-glucose-6-phosphate <=> beta-D-Glucose 6-phosphate  (cytosol)
   Genes: A7318_RS22980
   KEGG R02739

19. beta-D-Glucose 6-phosphate ketol-isomerase, EC 5.3.1.9
   beta-D-Glucose 6-phosphate <=> D-fructose-6-phosphate  (cytosol)
   Genes: A7318_RS22980
   KEGG R03321

20. ATP:beta-D-glucose 6-phosphotransferase, EC 2.7.1.1, 2.7.1.2
   ATP + beta-D-Glucose <=> ADP + H+ + beta-D-Glucose 6-phosphate  (cytosol)
   Genes: A7318_RS22470
   KEGG R01600

21. D-glucose 1-epimerase, EC 5.1.3.3
   D-Glucose <=> beta-D-Glucose  (cytosol)
   Genes: A7318_RS21115 and A7318_RS16490 and A7318_RS26970
   KEGG R01602

Genes: A7318_RS00610, A7318_RS01235, A7318_RS10625, A7318_RS16660, A7318_RS16670, A7318_RS22535, A7318_RS13845, A7318_RS07975, A7318_RS22460, A7318_RS26600, A7318_RS24100, A7318_RS25665, A7318_RS22980, A7318_RS15045, A7318_RS18305, A7318_RS23055, A7318_RS12505, A7318_RS01240, A7318_RS22470, A7318_RS25245, A7318_RS00975, A7318_RS06225, A7318_RS24590, A7318_RS17610, A7318_RS10160, A7318_RS20270, A7318_RS22875, A7318_RS22870, A7318_RS05675, A7318_RS09920, A7318_RS20690, A7318_RS22985, A7318_RS06985, A7318_RS13720, A7318_RS26645, A7318_RS21115, A7318_RS16490, A7318_RS26970